# Cellular respiration > oxidative phosphorylation > cytochrome c reductase complex

Organism: Ostreococcus lucimarinus
Source: MapMan bin assignment (Mercator4 X4, Ensembl Plants 39)

Cellular respiration > oxidative phosphorylation > cytochrome c reductase complex > cytochrome c1 component (1):
OSTLU_28125

Cellular respiration > oxidative phosphorylation > cytochrome c reductase complex > MPP-type peptidase component (2):
OSTLU_51888, OSTLU_29535

Cellular respiration > oxidative phosphorylation > cytochrome c reductase complex > Rieske iron-sulphur component (2):
OSTLU_36665, OSTLU_41673

Cellular respiration > oxidative phosphorylation > cytochrome c reductase complex > QCR6 component (1):
OSTLU_32929

Cellular respiration > oxidative phosphorylation > cytochrome c reductase complex > QCR7 component (1):
- OSTLU_94712 (predicted protein)

Cellular respiration > oxidative phosphorylation > cytochrome c reductase complex > QCR8 component (1):
OSTLU_26781

Cellular respiration > oxidative phosphorylation > cytochrome c reductase complex > QCR9 component (1):
OSTLU_27073

Identifier: 2.4.3
Parent bin: Cellular respiration > oxidative phosphorylation
Child terms with annotated genes: Cellular respiration > oxidative phosphorylation > cytochrome c reductase complex > cytochrome c1 component (1); Cellular respiration > oxidative phosphorylation > cytochrome c reductase complex > MPP-type peptidase component (2); Cellular respiration > oxidative phosphorylation > cytochrome c reductase complex > Rieske iron-sulphur component (2); Cellular respiration > oxidative phosphorylation > cytochrome c reductase complex > QCR6 component (1); Cellular respiration > oxidative phosphorylation > cytochrome c reductase complex > QCR7 component (1); Cellular respiration > oxidative phosphorylation > cytochrome c reductase complex > QCR8 component (1); Cellular respiration > oxidative phosphorylation > cytochrome c reductase complex > QCR9 component (1)
